Glycolysis / Gluconeogenesis - Thermophilibacter immobilis
KEGG pathway tio00010
Organism: Thermophilibacter immobilis (Prokaryotes > Bacteria > Actinomycetota > Thermophilibacter)
Projected from a reference pathway through KEGG orthologs, so not all of it need apply to this organism.
Only part of this genome's gene assignments is listed here.
Class: Metabolism > Carbohydrate metabolism

Glycolysis is the process of converting glucose into pyruvate and generating small amounts of ATP (energy) and NADH (reducing power). It is a central pathway that produces important precursor metabolites: six-carbon compounds of glucose-6P and fructose-6P and three-carbon compounds of glycerone-P, glyceraldehyde-3P, glycerate-3P, phosphoenolpyruvate, and pyruvate. Acetyl-CoA, another important precursor metabolite, is produced by oxidative decarboxylation of pyruvate. When the enzyme genes of this pathway are examined in completely sequenced genomes, the reaction steps of three-carbon compounds from glycerone-P to pyruvate form a conserved core module, which is found in almost all organisms and which sometimes contains operon structures in bacterial genomes. Gluconeogenesis is a synthesis pathway of glucose from noncarbohydrate precursors. It is essentially a reversal of glycolysis with minor variations of alternative paths.

Glycolysis (Embden-Meyerhof pathway), glucose => pyruvate (module M00001, complete in this genome):
(1) alpha-D-Glucose => alpha-D-Glucose 6-phosphate. ATP + alpha-D-Glucose <=> ADP + alpha-D-Glucose 6-phosphate (R01786, EC 2.7.1.2). Catalysed by glucokinase: INP52_01750, INP52_03540.
(2) alpha-D-Glucose 6-phosphate <=> D-Fructose 6-phosphate (R13199, EC 5.3.1.9). Catalysed by glucose-6-phosphate isomerase: pgi (INP52_09420).
(3) D-Fructose 6-phosphate => D-Fructose 1,6-bisphosphate. ATP + D-Fructose 6-phosphate <=> ADP + D-Fructose 1,6-bisphosphate (R00756, EC 2.7.1.11). Catalysed by ATP-dependent phosphofructokinase / diphosphate-dependent phosphofructokinase: INP52_07000, INP52_08295.
(4) D-Fructose 1,6-bisphosphate <=> Glycerone phosphate + D-Glyceraldehyde 3-phosphate (R01068, EC 4.1.2.13). Catalysed by fructose-bisphosphate aldolase, class I: INP52_08365; fructose-bisphosphate aldolase, class II: INP52_00960, INP52_03175, INP52_06800, fba (INP52_07690), INP52_07970.
(5) Glycerone phosphate <=> D-Glyceraldehyde 3-phosphate. D-Glyceraldehyde 3-phosphate <=> Glycerone phosphate (R01015, EC 5.3.1.1). Catalysed by triosephosphate isomerase (TIM): INP52_03145, INP52_03580.
(6) D-Glyceraldehyde 3-phosphate <=> 3-Phospho-D-glyceroyl phosphate. D-Glyceraldehyde 3-phosphate + Orthophosphate + NAD+ <=> 3-Phospho-D-glyceroyl phosphate + NADH + H+ (R01061, EC 1.2.1.12). Catalysed by glyceraldehyde 3-phosphate dehydrogenase (phosphorylating): gap (INP52_03570).
(7) 3-Phospho-D-glyceroyl phosphate <=> 3-Phospho-D-glycerate. ATP + 3-Phospho-D-glycerate <=> ADP + 3-Phospho-D-glyceroyl phosphate (R01512, EC 2.7.2.3). Catalysed by phosphoglycerate kinase: INP52_03575.
(8) 3-Phospho-D-glycerate <=> 2-Phospho-D-glycerate. 2-Phospho-D-glycerate <=> 3-Phospho-D-glycerate (R01518, EC 5.4.2.11). Catalysed by 2,3-bisphosphoglycerate-dependent phosphoglycerate mutase: gpmA (INP52_03090); 2,3-bisphosphoglycerate-dependent phosphoglycerate mutase: INP52_05165.
(9) 2-Phospho-D-glycerate <=> Phosphoenolpyruvate. 2-Phospho-D-glycerate <=> Phosphoenolpyruvate + H2O (R00658, EC 4.2.1.11). Catalysed by enolase 1/2/3: eno (INP52_08290).
(10) Phosphoenolpyruvate => Pyruvate. ATP + Pyruvate <=> ADP + Phosphoenolpyruvate (R00200, EC 2.7.1.40). Catalysed by pyruvate kinase: pyk (INP52_01930).

Gluconeogenesis, oxaloacetate => fructose-6P (module M00003, complete in this genome):
(1) Oxaloacetate => Phosphoenolpyruvate. ATP + Oxaloacetate <=> ADP + Phosphoenolpyruvate + CO2 (R00341, EC 4.1.1.49). Catalysed by phosphoenolpyruvate carboxykinase (ATP): pckA (INP52_05630).
(2) Phosphoenolpyruvate <=> 2-Phospho-D-glycerate. Reaction R00658 (eno), as in step 9 of module M00001.
(3) 2-Phospho-D-glycerate <=> 3-Phospho-D-glycerate. Reaction R01518 (gpmA, INP52_05165), as in step 8 of module M00001.
(4) 3-Phospho-D-glycerate <=> 3-Phospho-D-glyceroyl phosphate. Reaction R01512 (INP52_03575), as in step 7 of module M00001.
(5) 3-Phospho-D-glyceroyl phosphate <=> D-Glyceraldehyde 3-phosphate. Reaction R01061 (gap), as in step 6 of module M00001.
(6) D-Glyceraldehyde 3-phosphate <=> Glycerone phosphate. Reaction R01015 (INP52_03145, INP52_03580), as in step 5 of module M00001.
(7) Glycerone phosphate + D-Glyceraldehyde 3-phosphate <=> D-Fructose 1,6-bisphosphate. Reaction R01068 (INP52_08365, INP52_00960, INP52_03175, INP52_06800, fba, INP52_07970), as in step 4 of module M00001.
(8) D-Fructose 1,6-bisphosphate => D-Fructose 6-phosphate. D-Fructose 1,6-bisphosphate + H2O <=> D-Fructose 6-phosphate + Orthophosphate (R00762, EC 3.1.3.11). Catalysed by fructose-1,6-bisphosphatase III: INP52_04355.

Further reactions:
* Pyruvate <=> Acetyl-CoA. 2 Reduced ferredoxin + Acetyl-CoA + CO2 + 2 H+ <=> 2 Oxidized ferredoxin + Pyruvate + CoA (R01196, EC 1.2.7.1). Catalysed by pyruvate-ferredoxin/flavodoxin oxidoreductase: nifJ (INP52_09470).
* alpha-D-Glucose <=> beta-D-Glucose (R01602, EC 5.1.3.3). Catalysed by aldose 1-epimerase: INP52_01250.
* beta-D-Glucose => beta-D-Glucose 6-phosphate. ATP + beta-D-Glucose <=> ADP + beta-D-Glucose 6-phosphate (R01600, EC 2.7.1.2). Catalysed by glucokinase: INP52_01750, INP52_03540.
* alpha-D-Glucose 6-phosphate <=> beta-D-Glucose 6-phosphate (R02739, EC 5.3.1.9). Catalysed by glucose-6-phosphate isomerase: pgi.
* alpha-D-Glucose 6-phosphate <=> beta-D-Fructose 6-phosphate (R02740, EC 5.3.1.9). Catalysed by glucose-6-phosphate isomerase: pgi.
* D-Fructose 6-phosphate <=> D-Fructose 1,6-bisphosphate. Diphosphate + D-Fructose 6-phosphate <=> Orthophosphate + D-Fructose 1,6-bisphosphate (R00764, EC 2.7.1.90). Catalysed by ATP-dependent phosphofructokinase / diphosphate-dependent phosphofructokinase: INP52_07000, INP52_08295.
* Pyruvate <=> Phosphoenolpyruvate. ATP + Pyruvate + Orthophosphate <=> AMP + Phosphoenolpyruvate + Diphosphate (R00206, EC 2.7.9.1). Catalysed by pyruvate, orthophosphate dikinase: INP52_05330.
* (S)-Lactate <=> Pyruvate. (S)-Lactate + NAD+ <=> Pyruvate + NADH + H+ (R00703, EC 1.1.1.27). Catalysed by L-lactate dehydrogenase: INP52_00230.
* Ethanol <=> Acetaldehyde. Ethanol + NAD+ <=> Acetaldehyde + NADH + H+ (R00754, EC 1.1.1.1). Catalysed by acetaldehyde dehydrogenase / alcohol dehydrogenase: adhE (INP52_05785).
* D-Glucose 1-phosphate <=> alpha-D-Glucose 6-phosphate (R00959, EC 5.4.2.2). Catalysed by phosphoglucomutase: INP52_02135.
* D-Glucose => alpha-D-Glucose 6-phosphate. Protein N(pi)-phospho-L-histidine + D-Glucose <=> Protein histidine + alpha-D-Glucose 6-phosphate (R02738, EC 2.7.1.199). Catalysed by maltose/glucose PTS system EIICB component: INP52_03965.
* Salicin 6-phosphate => beta-D-Glucose 6-phosphate. Salicin 6-phosphate + H2O <=> Salicyl alcohol + beta-D-Glucose 6-phosphate (R05134, EC 3.2.1.86). Catalysed by 6-phospho-beta-glucosidase: INP52_02700, INP52_05680.
* Arbutin 6-phosphate => beta-D-Glucose 6-phosphate. Arbutin 6-phosphate + H2O <=> Hydroquinone + beta-D-Glucose 6-phosphate (R05133, EC 3.2.1.86). Catalysed by 6-phospho-beta-glucosidase: INP52_02700, INP52_05680.

Modules complete in this genome:
* Glycolysis, core module involving three-carbon compounds (M00002)
* Gluconeogenesis, oxaloacetate => fructose-6P (M00003)
* Glycolysis (Embden-Meyerhof pathway), glucose => pyruvate (M00001)
* Pyruvate oxidation, pyruvate => acetyl-CoA (M00307)
